Chorismate biosynthesis in Myxacorys almedinensis A

Class: Metabolic intermediate biosynthesis. Proteins placed by automatic annotation (unreviewed entries).

Sub-pathway: chorismate from D-erythrose 4-phosphate and phosphoenolpyruvate
Step 1 of 7: 3-deoxy-7-phosphoheptulonate synthase (EC 2.5.1.54). Genes: GS601_03540 (A0A8J7YXD7)
  D-erythrose 4-phosphate + phosphoenolpyruvate + H2O = 7-phospho-2-dehydro-3-deoxy-D-arabino-heptonate + phosphate [RHEA:14717]
Step 2 of 7: 3-dehydroquinate synthase (EC 4.2.3.4). Genes: aroB (GS601_10380, A0A8J8CJK1)
  7-phospho-2-dehydro-3-deoxy-D-arabino-heptonate = 3-dehydroquinate + phosphate [RHEA:21968]
Step 3 of 7: 3-dehydroquinate dehydratase (EC 4.2.1.10). Genes: aroQ (GS601_02420, A0A8J7Z1N5)
  3-dehydroquinate = 3-dehydroshikimate + H2O [RHEA:21096]
Step 4 of 7: shikimate dehydrogenase (NADP(+)) (EC 1.1.1.25). Genes: aroE (GS601_13465, A0A8J8CIU1)
  shikimate + NADP(+) = 3-dehydroshikimate + NADPH + H(+) [RHEA:17737]
Step 5 of 7: shikimate kinase (EC 2.7.1.71). Genes: aroK (GS601_05080, A0A8J8CLZ4)
  shikimate + ATP = 3-phosphoshikimate + ADP + H(+) [RHEA:13121]
Step 6 of 7: 3-phosphoshikimate 1-carboxyvinyltransferase (EC 2.5.1.19). Genes: aroA (GS601_13565, A0A8J7Z1E4)
  3-phosphoshikimate + phosphoenolpyruvate = 5-O-(1-carboxyvinyl)-3-phosphoshikimate + phosphate [RHEA:21256]
Step 7 of 7: chorismate synthase (EC 4.2.3.5). Genes: aroC (GS601_03815, A0A8J7Z1G2)
  5-O-(1-carboxyvinyl)-3-phosphoshikimate = chorismate + phosphate [RHEA:21020]
